Dimethylallyl diphosphate biosynthesis in Nocardia alba

Class: Isoprenoid biosynthesis. Proteins placed by automatic annotation (unreviewed entries).

Sub-pathway: dimethylallyl diphosphate from (2E)-4-hydroxy-3-methylbutenyl diphosphate
Step 1 of 1: 4-hydroxy-3-methylbut-2-enyl diphosphate reductase (EC 1.17.7.4). Genes: ispH (DFR71_0839, A0A4V2PC41)
  isopentenyl diphosphate + 2 oxidized [2Fe-2S]-[ferredoxin] + H2O = (2E)-4-hydroxy-3-methylbut-2-enyl diphosphate + 2 reduced [2Fe-2S]-[ferredoxin] + 2 H(+) [RHEA:24488]
  dimethylallyl diphosphate + 2 oxidized [2Fe-2S]-[ferredoxin] + H2O = (2E)-4-hydroxy-3-methylbut-2-enyl diphosphate + 2 reduced [2Fe-2S]-[ferredoxin] + 2 H(+) [RHEA:24825]

Sub-pathway: dimethylallyl diphosphate from isopentenyl diphosphate
Step 1 of 1: isopentenyl-diphosphate Delta-isomerase (EC 5.3.3.2). Genes: idi (DFR71_5755, A0A4R1FIN1)
  isopentenyl diphosphate = dimethylallyl diphosphate [RHEA:23284]
